Pantothenate and CoA biosynthesis - Stenotrophomonas oahuensis
KEGG pathway sou00770
Organism: Stenotrophomonas oahuensis (Prokaryotes > Bacteria > other Gammaproteobacteria > Stenotrophomonas)
Genes are placed on KEGG's reference pathway by orthology. The organism may not use every step.
Class: Metabolism > Metabolism of cofactors and vitamins

## Pantothenate biosynthesis, valine/L-aspartate => pantothenate (module M00119, complete in this genome)
1. L-Valine <=> 3-Methyl-2-oxobutanoic acid. L-Valine + 2-Oxoglutarate <=> 3-Methyl-2-oxobutanoic acid + L-Glutamate (R01214, EC 2.6.1.42). Catalysed by branched-chain amino acid aminotransferase: PDM29_11300.
2. 3-Methyl-2-oxobutanoic acid => 2-Dehydropantoate. 5,10-Methylenetetrahydrofolate + 3-Methyl-2-oxobutanoic acid + H2O <=> Tetrahydrofolate + 2-Dehydropantoate (R01226, EC 2.1.2.11). Catalysed by 3-methyl-2-oxobutanoate hydroxymethyltransferase: panB (PDM29_14990).
3. 2-Dehydropantoate <=> (R)-Pantoate. (R)-Pantoate + NADP+ <=> 2-Dehydropantoate + NADPH + H+ (R02472, EC 1.1.1.169). Catalysed by 2-dehydropantoate 2-reductase: panE (PDM29_06250).
4. New starting compound: L-Aspartate => beta-Alanine. L-Aspartate <=> beta-Alanine + CO2 (R00489, EC 4.1.1.11). Catalysed by aspartate 1-decarboxylase: PDM29_15000.
5. (R)-Pantoate + beta-Alanine => Pantothenate. ATP + (R)-Pantoate + beta-Alanine <=> AMP + Diphosphate + Pantothenate (R02473, EC 6.3.2.1). Catalysed by pantoate--beta-alanine ligase: panC (PDM29_14995).

## Coenzyme A biosynthesis, pantothenate => CoA (module M00120, complete in this genome)
1. Pantothenate => D-4'-Phosphopantothenate. ATP + Pantothenate <=> ADP + D-4'-Phosphopantothenate (R03018, EC 2.7.1.33). Catalysed by type III pantothenate kinase: PDM29_08780.
2. D-4'-Phosphopantothenate => (R)-4'-Phosphopantothenoyl-L-cysteine. CTP + D-4'-Phosphopantothenate + L-Cysteine <=> CMP + Diphosphate + (R)-4'-Phosphopantothenoyl-L-cysteine (R04231, EC 6.3.2.5). Catalysed by phosphopantothenoylcysteine decarboxylase / phosphopantothenate---cysteine ligase: coaBC (PDM29_09075).
3. (R)-4'-Phosphopantothenoyl-L-cysteine => Pantetheine 4'-phosphate. (R)-4'-Phosphopantothenoyl-L-cysteine <=> Pantetheine 4'-phosphate + CO2 (R03269, EC 4.1.1.36). Catalysed by phosphopantothenoylcysteine decarboxylase / phosphopantothenate---cysteine ligase: coaBC.
4. Pantetheine 4'-phosphate <=> Dephospho-CoA. ATP + Pantetheine 4'-phosphate <=> Diphosphate + Dephospho-CoA (R03035, EC 2.7.7.3). Catalysed by pantetheine-phosphate adenylyltransferase: coaD (PDM29_15150).
5. Dephospho-CoA => CoA. ATP + Dephospho-CoA <=> ADP + CoA (R00130, EC 2.7.1.24). Catalysed by dephospho-CoA kinase: coaE (PDM29_02835).

## Further reactions
* Pantetheine 4'-phosphate <=> Dephospho-CoA. Dephospho-CoA + H2O <=> Pantetheine 4'-phosphate + AMP (R03036, EC 3.6.1.9). Catalysed by nucleoside triphosphate diphosphatase: mazG (PDM29_02255).
* CoA + Apo-[acyl-carrier protein] => Acyl-carrier protein + Adenosine 3',5'-bisphosphate. CoA + Apo-[acyl-carrier protein] <=> Adenosine 3',5'-bisphosphate + Acyl-carrier protein (R01625, EC 2.7.8.-). Catalysed by 4'-phosphopantetheinyl transferase: PDM29_06665.
* Pyruvate => (S)-2-Acetolactate. (S)-2-Acetolactate + CO2 <=> 2 Pyruvate (R00226, EC 2.2.1.6). Catalysed by acetolactate synthase I/II/III large subunit: ilvG (PDM29_03470), PDM29_17855; acetolactate synthase II small subunit: PDM29_03475.
* (S)-2-Acetolactate => (R)-2,3-Dihydroxy-3-methylbutanoate. (R)-2,3-Dihydroxy-3-methylbutanoate + NADP+ <=> (S)-2-Acetolactate + NADPH + H+ (R04439, EC 1.1.1.86). Catalysed by ketol-acid reductoisomerase: ilvC (PDM29_03465).
* (R)-2,3-Dihydroxy-3-methylbutanoate => 3-Methyl-2-oxobutanoic acid. (R)-2,3-Dihydroxy-3-methylbutanoate <=> 3-Methyl-2-oxobutanoic acid + H2O (R04441, EC 4.2.1.9). Catalysed by dihydroxy-acid dehydratase: ilvD (PDM29_05985).
* Pantetheine => Pantetheine 4'-phosphate. ATP + Pantetheine <=> ADP + Pantetheine 4'-phosphate (R02971, EC 2.7.1.33). Catalysed by type III pantothenate kinase: PDM29_08780.
* N-((R)-Pantothenoyl)-L-cysteine => (R)-4'-Phosphopantothenoyl-L-cysteine. ATP + N-((R)-Pantothenoyl)-L-cysteine <=> ADP + (R)-4'-Phosphopantothenoyl-L-cysteine (R04391, EC 2.7.1.33). Catalysed by type III pantothenate kinase: PDM29_08780.

## Modules complete in this genome
* Valine/isoleucine biosynthesis, pyruvate => valine / 2-oxobutanoate => isoleucine (M00019)
* Pantothenate biosynthesis, valine/L-aspartate => pantothenate (M00119)
* Coenzyme A biosynthesis, pantothenate => CoA (M00120)
